A KEGG organism pathway
Organism: Erysipelotrichaceae bacterium I46 (Prokaryotes > Bacteria > other Bacillota > unclassified Erysipelotrichaceae)
Projected from a reference pathway through KEGG orthologs, so not all of it need apply to this organism.

[Reaction sequence 1]
1) Oxaloacetate + Acetyl-CoA <=> Citrate. Citrate + CoA <=> Acetyl-CoA + H2O + Oxaloacetate (R00351, EC 2.3.3.1). Catalysed by citrate synthase: A4V01_16700.
2) Citrate <=> Isocitrate. Citrate <=> cis-Aconitate + H2O (R01325, EC 4.2.1.3). Catalysed by aconitate hydratase: A4V01_16705. Then: Isocitrate <=> cis-Aconitate + H2O (R01900, EC 4.2.1.3). Catalysed by aconitate hydratase: A4V01_16705. Alternatively: Citrate <=> Isocitrate (R01324, EC 4.2.1.3). Catalysed by aconitate hydratase: A4V01_16705.
3) Isocitrate <=> 2-Oxoglutarate. Isocitrate + NAD+ <=> 2-Oxoglutarate + CO2 + NADH + H+ (R00709, EC 1.1.1.41). Catalysed by isocitrate dehydrogenase (NAD+): A4V01_16695.

[Further reactions]
Fumarate <=> (S)-Malate. (S)-Malate <=> Fumarate + H2O (R01082, EC 4.2.1.2). Catalysed by fumarate hydratase, class II: A4V01_08180.
Pyruvate <=> Acetyl-CoA. 2 Reduced ferredoxin + Acetyl-CoA + CO2 + 2 H+ <=> 2 Oxidized ferredoxin + Pyruvate + CoA (R01196, EC 1.2.7.1). Catalysed by pyruvate-ferredoxin/flavodoxin oxidoreductase: A4V01_07955.

This pathway is Citrate cycle (TCA cycle) - Erysipelotrichaceae bacterium I46.
KEGG pathway erb00020
Class: Metabolism > Carbohydrate metabolism

[Modules complete in this genome]
Citrate cycle, first carbon oxidation, oxaloacetate => 2-oxoglutarate (M00010)
Pyruvate oxidation, pyruvate => acetyl-CoA (M00307)
